Chorismate biosynthesis in Mycobacterium dioxanotrophicus

Class: Metabolic intermediate biosynthesis. Proteins placed by automatic annotation (unreviewed entries).

Sub-pathway: chorismate from D-erythrose 4-phosphate and phosphoenolpyruvate
Step 1 of 7: 3-deoxy-7-phosphoheptulonate synthase (EC 2.5.1.54). Genes: BTO20_13540 (A0A1Y0C2P5), BTO20_21125 (A0A1Y0C649)
  D-erythrose 4-phosphate + phosphoenolpyruvate + H2O = 7-phospho-2-dehydro-3-deoxy-D-arabino-heptonate + phosphate [RHEA:14717]
Step 2 of 7: 3-dehydroquinate synthase (EC 4.2.3.4). Genes: aroB (BTO20_18855, A0A1Y0C540)
  7-phospho-2-dehydro-3-deoxy-D-arabino-heptonate = 3-dehydroquinate + phosphate [RHEA:21968]
Step 3 of 7: 3-dehydroquinate dehydratase (EC 4.2.1.10). Genes: aroQ (BTO20_25530, A0A1Y0C8C4)
  3-dehydroquinate = 3-dehydroshikimate + H2O [RHEA:21096]
Step 5 of 7: shikimate kinase (EC 2.7.1.71). Genes: aroK (BTO20_18860, A0A1Y0C575)
  shikimate + ATP = 3-phosphoshikimate + ADP + H(+) [RHEA:13121]
Step 6 of 7: 3-phosphoshikimate 1-carboxyvinyltransferase (EC 2.5.1.19). Genes: aroA (BTO20_25805, A0A1Y0C8W0)
  3-phosphoshikimate + phosphoenolpyruvate = 5-O-(1-carboxyvinyl)-3-phosphoshikimate + phosphate [RHEA:21256]
Step 7 of 7: chorismate synthase (EC 4.2.3.5). Genes: aroC (BTO20_18865, A0A1Y0C582)
  5-O-(1-carboxyvinyl)-3-phosphoshikimate = chorismate + phosphate [RHEA:21020]
